Pathway: Cysteine and methionine metabolism - Bradyrhizobium guangzhouense
KEGG pathway bgz00270
Organism: Bradyrhizobium guangzhouense (Prokaryotes > Bacteria > Alphaproteobacteria > Bradyrhizobium)
Genes are placed on KEGG's reference pathway by orthology. The organism may not use every step.
Only part of this genome's gene assignments is listed here.
Class: Metabolism > Amino acid metabolism

Cysteine biosynthesis, serine => cysteine (module M00021, complete in this genome):
Step 1: L-Serine <=> O-Acetyl-L-serine. L-Serine + Acetyl-CoA <=> O-Acetyl-L-serine + CoA (R00586, EC 2.3.1.30). Catalysed by serine O-acetyltransferase: cysE (XH91_13495).
Step 2: O-Acetyl-L-serine + Hydrogen sulfide => L-Cysteine. O-Acetyl-L-serine + Hydrogen sulfide <=> L-Cysteine + Acetate (R00897, EC 2.5.1.47). Catalysed by cysteine synthase: cysK (XH91_17415), XH91_18625.

Methionine biosynthesis, aspartate => homoserine => methionine (module M00017, partly present):
Step 1: L-Aspartate => 4-Phospho-L-aspartate. ATP + L-Aspartate <=> ADP + 4-Phospho-L-aspartate (R00480, EC 2.7.2.4). Catalysed by aspartate kinase: XH91_03765, XH91_36130.
Step 2: 4-Phospho-L-aspartate => L-Aspartate 4-semialdehyde. L-Aspartate 4-semialdehyde + Orthophosphate + NADP+ <=> 4-Phospho-L-aspartate + NADPH + H+ (R02291, EC 1.2.1.11). Catalysed by aspartate-semialdehyde dehydrogenase: XH91_02060, XH91_17370.
Step 3: L-Aspartate 4-semialdehyde <=> L-Homoserine. L-Homoserine + NAD+ <=> L-Aspartate 4-semialdehyde + NADH + H+ (R01773, EC 1.1.1.3). Catalysed by homoserine dehydrogenase: XH91_19175. Alternatively: L-Homoserine + NADP+ <=> L-Aspartate 4-semialdehyde + NADPH + H+ (R01775, EC 1.1.1.3). Catalysed by homoserine dehydrogenase: XH91_19175.
Step 4: L-Homoserine <=> O-Succinyl-L-homoserine. Succinyl-CoA + L-Homoserine <=> CoA + O-Succinyl-L-homoserine (R01777, EC 2.3.1.46). Catalysed by homoserine O-acetyltransferase/O-succinyltransferase: XH91_08725, XH91_31355, XH91_31780; homoserine O-succinyltransferase/O-acetyltransferase: XH91_03615.
Step 5: O-Succinyl-L-homoserine => L-Cystathionine. Reaction R03260.
Step 6: From the product of step 3: L-Homoserine => O-Phospho-L-homoserine. Reaction R01771.
Step 7: O-Phospho-L-homoserine => L-Cystathionine. Reaction R13363.
Step 8: L-Cystathionine => L-Homocysteine. L-Cystathionine + H2O <=> L-Homocysteine + Ammonia + Pyruvate (R01286, EC 4.4.1.13). Catalysed by cysteine-S-conjugate beta-lyase: metC (XH91_18665).
Step 9: L-Homocysteine => L-Methionine. 5-Methyltetrahydrofolate + L-Homocysteine <=> Tetrahydrofolate + L-Methionine (R00946, EC 2.1.1.13). Catalysed by 5-methyltetrahydrofolate--homocysteine methyltransferase: XH91_05920. Alternatively: 5-Methyltetrahydropteroyltri-L-glutamate + L-Homocysteine <=> Tetrahydropteroyltri-L-glutamate + L-Methionine (R04405, EC 2.1.1.14). Catalysed by 5-methyltetrahydropteroyltriglutamate--homocysteine methyltransferase: XH91_13360.

Methionine degradation (module M00035, partly present):
Step 1: L-Methionine => S-Adenosyl-L-methionine. Orthophosphate + Diphosphate + S-Adenosyl-L-methionine <=> ATP + L-Methionine + H2O (R00177, EC 2.5.1.6). Catalysed by S-adenosylmethionine synthetase: XH91_11770.
Step 2: S-Adenosyl-L-methionine => S-Adenosyl-L-homocysteine. S-Adenosyl-L-methionine + DNA cytosine <=> S-Adenosyl-L-homocysteine + 5-Methylcytosine in DNA (R04858, EC 2.1.1.37). Catalysed by DNA (cytosine-5)-methyltransferase 1: XH91_29540.
Step 3: S-Adenosyl-L-homocysteine => L-Homocysteine. S-Adenosyl-L-homocysteine + H2O <=> Adenosine + L-Homocysteine (R00192, EC 3.13.2.1). Catalysed by adenosylhomocysteinase: XH91_11775.
Step 4: L-Serine + L-Homocysteine => L-Cystathionine. Reaction R01290.

Further reactions:
5-Methylthio-D-ribose => S-Methyl-5-thio-D-ribose 1-phosphate. ATP + 5-Methylthio-D-ribose <=> ADP + S-Methyl-5-thio-D-ribose 1-phosphate (R04143, EC 2.7.1.100). Catalysed by 5-methylthioribose kinase: XH91_16440.
5'-Methylthioadenosine => S-Methyl-5-thio-D-ribose 1-phosphate. 5'-Methylthioadenosine + Orthophosphate <=> Adenine + S-Methyl-5-thio-D-ribose 1-phosphate (R01402, EC 2.4.2.28). Catalysed by 5'-methylthioadenosine phosphorylase: XH91_33605; purine-nucleoside/S-methyl-5'-thioadenosine phosphorylase / adenosine deaminase: pgeF (XH91_29915).
S-Methyl-5-thio-D-ribose 1-phosphate <=> S-Methyl-5-thio-D-ribulose 1-phosphate (R04420, EC 5.3.1.23). Catalysed by methylthioribose-1-phosphate isomerase: mtnA (XH91_33600).
4-Methylthio-2-oxobutanoic acid => L-Methionine. 4-Methylthio-2-oxobutanoic acid + L-Glutamate <=> L-Methionine + 2-Oxoglutarate (R07396, EC 2.6.1.57). Catalysed by aromatic-amino-acid transaminase: XH91_36760.
L-Methionine => Methanethiol. L-Methionine + H2O <=> Methanethiol + Ammonia + 2-Oxobutanoate (R00654, EC 4.4.1.11). Catalysed by methionine-gamma-lyase: XH91_11935.
Methanethiol => L-Methionine. O-Acetyl-L-homoserine + Methanethiol <=> L-Methionine + Acetate (R00651, EC 2.5.1.49). Catalysed by O-acetylhomoserine (thiol)-lyase: XH91_03610, XH91_05225, XH91_16100.
S-Adenosyl-L-methionine => N-Acyl-L-homoserine lactone + 5'-Methylthioadenosine. Acyl-[acyl-carrier protein] + S-Adenosyl-L-methionine <=> Acyl-carrier protein + 5'-Methylthioadenosine + N-Acyl-L-homoserine lactone (R08940, EC 2.3.1.184). Catalysed by acyl homoserine lactone synthase: XH91_35555.
L-Homoserine => O-Acetyl-L-homoserine. Acetyl-CoA + L-Homoserine <=> CoA + O-Acetyl-L-homoserine (R01776, EC 2.3.1.31). Catalysed by homoserine O-acetyltransferase/O-succinyltransferase: XH91_08725, XH91_31355, XH91_31780; homoserine O-succinyltransferase/O-acetyltransferase: XH91_03615.
O-Acetyl-L-homoserine => L-Homocysteine. O-Acetyl-L-homoserine + Hydrogen sulfide <=> L-Homocysteine + Acetate (R01287, EC 2.5.1.49). Catalysed by O-acetylhomoserine (thiol)-lyase: XH91_03610, XH91_05225, XH91_16100.
O-Acetyl-L-homoserine => L-Homocysteine. O-Acetyl-L-homoserine + Thiosulfate + Thioredoxin + H+ <=> L-Homocysteine + Sulfite + Thioredoxin disulfide + Acetate (R02026). Catalysed by O-acetylhomoserine (thiol)-lyase: XH91_03610, XH91_05225, XH91_16100.
2-Oxobutanoate <=> (S)-2-Aminobutanoate. (S)-2-Aminobutanoate + 2-Oxoglutarate <=> 2-Oxobutanoate + L-Glutamate (R10991, EC 2.6.1.42). Catalysed by branched-chain amino acid aminotransferase: XH91_03665, XH91_30010.
(S)-2-Aminobutanoate => gamma-L-Glutamyl-L-2-aminobutyrate. ATP + L-Glutamate + (S)-2-Aminobutanoate <=> ADP + Orthophosphate + gamma-L-Glutamyl-L-2-aminobutyrate (R10993, EC 6.3.2.2). Catalysed by glutamate---cysteine ligase: XH91_32485.
O-Succinyl-L-homoserine => L-Homocysteine. O-Succinyl-L-homoserine + Hydrogen sulfide <=> L-Homocysteine + Succinate (R01288, EC 2.5.1.-). Catalysed by O-succinylhomoserine sulfhydrylase: XH91_32910.
L-Cysteine <=> Pyruvate. L-Cysteine + H2O <=> Hydrogen sulfide + Pyruvate + Ammonia (R00782, EC 4.4.1.13, 4.4.1.28). Catalysed by cysteine-S-conjugate beta-lyase: metC; L-cysteine desulfidase: XH91_03640.
3-Sulfino-L-alanine => 3-Sulfinylpyruvate. 3-Sulfino-L-alanine + 2-Oxoglutarate <=> 3-Sulfinylpyruvate + L-Glutamate (R02619, EC 2.6.1.1). Catalysed by aspartate aminotransferase: XH91_29725, XH91_34365, XH91_34950, XH91_37660, XH91_38680.
Mercaptopyruvate => Pyruvate. Mercaptopyruvate + Thioredoxin <=> Hydrogen sulfide + Pyruvate + Thioredoxin disulfide (R03105, EC 2.8.1.2). Catalysed by thiosulfate/3-mercaptopyruvate sulfurtransferase: XH91_08650, XH91_26225.
L-Cysteine <=> Mercaptopyruvate. L-Cysteine + 2-Oxoglutarate <=> Mercaptopyruvate + Glutamate (R00896, EC 2.6.1.1). Catalysed by aspartate aminotransferase: XH91_29725, XH91_34365, XH91_34950, XH91_37660, XH91_38680.
L-Cysteate <=> 3-Sulfopyruvate. L-Cysteate + 2-Oxoglutarate <=> 3-Sulfopyruvate + L-Glutamate (R02433, EC 2.6.1.1). Catalysed by aspartate aminotransferase: XH91_29725, XH91_34365, XH91_34950, XH91_37660, XH91_38680.
L-Cystine => Thiocysteine. L-Cystine + H2O <=> Pyruvate + Ammonia + Thiocysteine (R02408, EC 4.4.1.13). Catalysed by cysteine-S-conjugate beta-lyase: metC.
O-Phospho-L-serine <=> 3-Phosphonooxypyruvate. O-Phospho-L-serine + 2-Oxoglutarate <=> 3-Phosphonooxypyruvate + L-Glutamate (R04173, EC 2.6.1.52). Catalysed by phosphoserine aminotransferase: XH91_29655.
3-Phosphonooxypyruvate <=> 3-Phospho-D-glycerate. 3-Phospho-D-glycerate + NAD+ <=> 3-Phosphonooxypyruvate + NADH + H+ (R01513, EC 1.1.1.95). Catalysed by D-3-phosphoglycerate dehydrogenase / 2-oxoglutarate reductase: XH91_05075, XH91_07190, XH91_08075, XH91_09410, XH91_17810, XH91_23255, XH91_24595, XH91_29650.
O-Phospho-L-serine => L-Cysteine. O-Phospho-L-serine + Hydrogen sulfide <=> L-Cysteine + Orthophosphate (R07274, EC 2.5.1.47). Catalysed by cysteine synthase: cysK, XH91_18625.
1-Aminocyclopropane-1-carboxylate => 2-Oxobutanoate. 1-Aminocyclopropane-1-carboxylate + H2O <=> 2-Oxobutanoate + Ammonia (R00997, EC 3.5.99.7). Catalysed by 1-aminocyclopropane-1-carboxylate deaminase: XH91_03630.
(2R)-3-Sulfolactate <=> 3-Sulfopyruvate. (2R)-3-Sulfolactate + NAD+ <=> 3-Sulfopyruvate + NADH + H+ (R07136, EC 1.1.1.37). Catalysed by malate dehydrogenase: mdh (XH91_02315).

Modules complete in this genome:
Cysteine biosynthesis, serine => cysteine (M00021)
